Protein modification > phosphorylation > STE protein kinase superfamily > protein kinase (MAPKK)
Marchantia polymorpha, MapMan bin assignment (PLAZA 5.0)

Identifier: 18.4.2.1
Parent bin: Protein modification > phosphorylation > STE protein kinase superfamily

Genes assigned to this bin (3):
- Mapoly0049s0077
- Mapoly0015s0047
- Mapoly0001s0361
